Sulfoquinovose metabolism - Paenibacillus urinalis
KEGG pathway pui00566
Organism: Paenibacillus urinalis (Prokaryotes > Bacteria > Bacilli > Paenibacillus)
Projected from a reference pathway through KEGG orthologs, so not all of it need apply to this organism.

Sulfoquinovosyldiacylglycerol (SQDG) biosynthesis, glucose-1P => SQDG (module M01048, partly present)
1. D-Glucose 1-phosphate => UDP-glucose. Reaction R00289. No gene is listed for this step.
2. UDP-glucose => UDP-6-sulfoquinovose. UDP-glucose + Sulfite <=> UDP-6-sulfoquinovose + H2O (R05775, EC 3.13.1.1). Catalysed by UDP-sulfoquinovose synthase: PUW25_13965.
3. UDP-6-sulfoquinovose + 1,2-Diacyl-sn-glycerol => Sulfoquinovosyldiacylglycerol. UDP-6-sulfoquinovose + 1,2-Diacyl-sn-glycerol <=> Sulfoquinovosyldiacylglycerol + UDP (R06867). Catalysed by sulfoquinovosyltransferase: PUW25_13975.

Further reactions
(2S)-3-Sulfolactaldehyde => (S)-3-Sulfolactate. (2S)-3-Sulfolactaldehyde + NADP+ + H2O <=> (S)-3-Sulfolactate + NADPH + H+ (R11678, EC 1.2.1.97). Catalysed by 3-sulfolactaldehyde dehydrogenase: PUW25_02850.
Links (2S)-3-Sulfolactaldehyde and (S)-3-Sulfolactate. (2S)-3-Sulfolactaldehyde + NAD+ + H2O <=> (S)-3-Sulfolactate + NADH + H+ (R11677, EC 1.2.1.97). Catalysed by 3-sulfolactaldehyde dehydrogenase: PUW25_02850.
(2R)-3-Sulfolactate <=> 3-Sulfopyruvate. (2R)-3-Sulfolactate + NAD+ <=> 3-Sulfopyruvate + NADH + H+ (R07136, EC 1.1.1.37). Catalysed by malate dehydrogenase: mdh (PUW25_08135).
